A KEGG organism pathway
Organism: Thermodesulfobacterium commune (Prokaryotes > Bacteria > Thermodesulfobacteriota > Thermodesulfobacterium)
Derived from the reference map by orthology, which does not show that the pathway is active here.

[Reaction sequence 1]
Step 1: UMP <=> UDP. ATP + UMP <=> ADP + UDP (R00158, EC 2.7.4.22). Catalysed by uridylate kinase: HL41_01345.
Step 2: UDP <=> UTP. ATP + UDP <=> ADP + UTP (R00156, EC 2.7.4.6). Catalysed by nucleoside-diphosphate kinase: HL41_03545.
Step 3: UTP => CTP. ATP + UTP + Ammonia <=> ADP + Orthophosphate + CTP (R00571, EC 6.3.4.2). Catalysed by CTP synthase: pyrG (HL41_00285). Alternatively: ATP + UTP + L-Glutamine + H2O <=> ADP + Orthophosphate + CTP + L-Glutamate (R00573, EC 6.3.4.2). Catalysed by CTP synthase: pyrG.
Step 4: CTP <=> CDP. ATP + CDP <=> ADP + CTP (R00570, EC 2.7.4.6). Catalysed by nucleoside-diphosphate kinase: HL41_03545.

[Reaction sequence 2 (genes listed for only part of it)]
Step 1: UDP => dUDP. Reaction R02018. No gene is listed for this step.
Step 2: dUDP <=> dUTP. ATP + dUDP <=> ADP + dUTP (R02331, EC 2.7.4.6). Catalysed by nucleoside-diphosphate kinase: HL41_03545.
Step 3: dUTP => dUMP. dUTP + H2O <=> dUMP + Diphosphate (R02100, EC 3.6.1.23). Catalysed by dUTP diphosphatase: HL41_03405.
Step 4: dUMP => dTMP. 5,10-Methylenetetrahydrofolate + dUMP + NADPH + H+ <=> Tetrahydrofolate + dTMP + NADP+ (R06613, EC 2.1.1.148). Catalysed by thymidylate synthase (FAD): HL41_03410.
Step 5: dTMP => dTDP. Reaction R02094. No gene is listed for this step.
Step 6: dTDP <=> dTTP. ATP + dTDP <=> ADP + dTTP (R02093, EC 2.7.4.6). Catalysed by nucleoside-diphosphate kinase: HL41_03545.

[Further reactions]
L-Glutamine => Carbamoyl phosphate. 2 ATP + L-Glutamine + HCO3- + H2O <=> 2 ADP + Orthophosphate + L-Glutamate + Carbamoyl phosphate (R00575, EC 6.3.5.5). Catalysed by carbamoyl-phosphate synthase large subunit: carB (HL41_03105); carbamoyl-phosphate synthase small subunit: HL41_05900.
Carbamoyl phosphate => N-Carbamoyl-L-aspartate. Carbamoyl phosphate + L-Aspartate <=> Orthophosphate + N-Carbamoyl-L-aspartate (R01397, EC 2.1.3.2). Catalysed by aspartate carbamoyltransferase catalytic subunit: HL41_07455.
N-Carbamoyl-L-aspartate <=> (S)-Dihydroorotate. (S)-Dihydroorotate + H2O <=> N-Carbamoyl-L-aspartate (R01993, EC 3.5.2.3). Catalysed by dihydroorotase: HL41_07450.
(S)-Dihydroorotate <=> Orotate. (S)-Dihydroorotate + NAD+ <=> Orotate + H+ + NADH (R01869, EC 1.3.1.14). Catalysed by dihydroorotate dehydrogenase electron transfer subunit: HL41_09155.
Orotidine 5'-phosphate => UMP. Orotidine 5'-phosphate <=> UMP + CO2 (R00965, EC 4.1.1.23). Catalysed by orotidine-5'-phosphate decarboxylase: HL41_04570.
Uracil => UMP. UMP + Diphosphate <=> Uracil + 5-Phospho-alpha-D-ribose 1-diphosphate (R00966, EC 2.4.2.9). Catalysed by pyrimidine operon attenuation protein / uracil phosphoribosyltransferase: HL41_06720.
UMP => Uridine. UMP + H2O <=> Uridine + Orthophosphate (R00963, EC 3.1.3.5). Catalysed by 5'/3'-nucleotidase: HL41_08310.
dUMP => Deoxyuridine. dUMP + H2O <=> Deoxyuridine + Orthophosphate (R02102, EC 3.1.3.5). Catalysed by 5'/3'-nucleotidase: HL41_08310.
dTMP => Thymidine. dTMP + H2O <=> Thymidine + Orthophosphate (R01569, EC 3.1.3.5). Catalysed by 5'/3'-nucleotidase: HL41_08310.
dTTP => dTMP. dTTP + H2O <=> dTMP + Diphosphate (R11323, EC 3.6.1.9). Catalysed by nucleoside triphosphate diphosphatase: HL41_01250.
UTP => UMP. UTP + H2O <=> UMP + Diphosphate (R00662, EC 3.6.1.9). Catalysed by nucleoside triphosphate diphosphatase: HL41_01250.
CTP => CMP. CTP + H2O <=> CMP + Diphosphate (R00515, EC 3.6.1.9). Catalysed by nucleoside triphosphate diphosphatase: HL41_01250.
CMP => Cytidine. CMP + H2O <=> Cytidine + Orthophosphate (R00511, EC 3.1.3.5). Catalysed by 5'/3'-nucleotidase: HL41_08310.
CMP <=> CDP. ATP + CMP <=> ADP + CDP (R00512, EC 2.7.4.25). Catalysed by CMP/dCMP kinase: HL41_03600.
dCDP <=> dCTP. ATP + dCDP <=> ADP + dCTP (R02326, EC 2.7.4.6). Catalysed by nucleoside-diphosphate kinase: HL41_03545.
dCMP => dUMP. dCMP + H2O <=> dUMP + Ammonia (R01663, EC 3.5.4.12). Catalysed by dCMP deaminase: HL41_05505.
dCMP => Deoxycytidine. dCMP + H2O <=> Deoxycytidine + Orthophosphate (R01664, EC 3.1.3.5). Catalysed by 5'/3'-nucleotidase: HL41_08310.
dCMP <=> dCDP. ATP + dCMP <=> ADP + dCDP (R01665, EC 2.7.4.25). Catalysed by CMP/dCMP kinase: HL41_03600.
2'-Deoxy-5-hydroxymethylcytidine-5'-diphosphate => 2'-Deoxy-5-hydroxymethylcytidine-5'-triphosphate. 2'-Deoxy-5-hydroxymethylcytidine-5'-diphosphate + ATP <=> 2'-Deoxy-5-hydroxymethylcytidine-5'-triphosphate + ADP (R00139, EC 2.7.4.6). Catalysed by nucleoside-diphosphate kinase: HL41_03545.
2',3'-Cyclic UMP => 3'-UMP. 2',3'-Cyclic UMP + H2O <=> 3'-UMP (R03538, EC 3.1.4.16). Catalysed by 2',3'-cyclic-nucleotide 2'-phosphodiesterase: HL41_01525.
3'-UMP => Uridine. 3'-UMP + H2O <=> Uridine + Orthophosphate (R01877, EC 3.1.3.6). Catalysed by 5'/3'-nucleotidase: HL41_08310.
2',3'-Cyclic CMP => 3'-CMP. 2',3'-Cyclic CMP + H2O <=> 3'-CMP (R03929, EC 3.1.4.16). Catalysed by 2',3'-cyclic-nucleotide 2'-phosphodiesterase: HL41_01525.
3'-CMP => Cytidine. 3'-CMP + H2O <=> Cytidine + Orthophosphate (R02370, EC 3.1.3.6). Catalysed by 5'/3'-nucleotidase: HL41_08310.

[Compounds on the reference map, across all species]
UDP; DNA; RNA; CMP; CTP; L-Glutamine; UTP; Urea; beta-Alanine; UMP; Uracil; CDP; 5-Phospho-alpha-D-ribose 1-diphosphate; Carbamoyl phosphate; Thymine; Thymidine; 3-Oxopropanoate; dCMP; Orotate; Uridine; (S)-Dihydroorotate; dTDP; dTMP; dUMP; Cytosine; Malonate; 5,6-Dihydrouracil; N-Carbamoyl-L-aspartate; dCTP; dTTP; dUTP; Cytidine; Deoxyuridine; 2-Deoxy-D-ribose 1-phosphate; dCDP; Barbiturate; Deoxycytidine; 3',5'-Cyclic CMP; 3-Hydroxypropanoate; Orotidine 5'-phosphate; Pseudouridine 5'-phosphate; (R)-3-Amino-2-methylpropanoate; dUDP; 3'-UMP; Carbamate; Pseudouridine; Methylmalonate; 2',3'-Cyclic CMP; 2',3'-Cyclic UMP; 5-Methylcytosine; 3-Ureidopropionate; 5-Hydroxymethyldeoxycytidylate; 5-Methylbarbiturate; 3'-CMP; P1,P4-Bis(5'-uridyl) tetraphosphate; 2'-Deoxy-5-hydroxymethylcytidine-5'-diphosphate; 2'-Deoxy-5-hydroxymethylcytidine-5'-triphosphate; 3-Oxo-3-ureidopropanoate; (Z)-3-Ureidoacrylate peracid; (Z)-3-Peroxyaminoacrylate; Aminoacrylate; Ureidoacrylate; 3-Oxo-3-ureidoisobutyrate; (R)-5,6-Dihydrothymine; (R)-3-Ureidoisobutyrate; 3',5'-Cyclic UMP

The pathway described above: Pyrimidine metabolism - Thermodesulfobacterium commune
KEGG pathway tcm00240
Class: Metabolism > Nucleotide metabolism

[Modules complete in this genome]
Pyrimidine ribonucleotide biosynthesis, UMP => UDP/UTP,CDP/CTP (M00052)

[Related pathways]
Pentose phosphate pathway; Arginine biosynthesis; Alanine, aspartate and glutamate metabolism; Valine, leucine and isoleucine degradation; beta-Alanine metabolism
